Prostaglandin biosynthesis in Drosophila hydei

Class: Lipid metabolism. Proteins placed by automatic annotation (unreviewed entries).

Other members. Genes: LOC111592432 (A0A6J2SZR4)
